Alanine and Aspartate Metabolism in Gracilibacillus halophilus YIM C55 5
Subsystem of EMBL GEMs Gracilibacillus halophilus YIM C55 5, a genome-scale metabolic model of Gracilibacillus halophilus YIM C55 5. It holds 5 reactions and 6 genes.
The model file names no subsystems; reactions are grouped by the subsystem or pathway that their identifiers have in BiGG, VMH, KEGG or MetaCyc, so a group may be only a fragment of its pathway.

1. Alanine racemase (ALAR), EC 5.1.1.1
   L-Alanine <=> D-Alanine  (cytosol)
   Genes: WP_003470843.1

2. L-alanine transaminase (ALATA_L), EC 2.6.1.2
   2-Oxoglutarate + L-Alanine <=> L-Glutamate + Pyruvate  (cytosol)
   Genes: WP_003463452.1

3. Aspartate transaminase (ASPTA), EC 2.6.1.1
   2-Oxoglutarate + L-Aspartate <=> L-Glutamate + Oxaloacetate  (cytosol)
   Genes: WP_003466086.1

4. Asparagine synthase (glutamine-hydrolysing) (ASNS1), EC 6.3.5.4
   L-Aspartate + ATP + L-Glutamine + H2O => AMP + L-Asparagine + L-Glutamate + H+ + Diphosphate  (cytosol)
   Genes: WP_003467063.1 or WP_003472113.1

5. L-aspartate oxidase (ASPO1), EC 1.4.3.2
   L-Aspartate + H2O + O2 => Hydrogen peroxide + Ammonium + Oxaloacetate  (cytosol)
   Genes: WP_083875568.1